MapMan bin: Nutrient uptake > metal homeostasis > iron > long-distance iron transport > metal chelator nicotianamine transporter (TCR)
Species: Punica granatum
Database: MapMan bin assignment (PLAZA 5.0)
Identifier: 25.4.2.5.3
Parent bin: Nutrient uptake > metal homeostasis > iron > long-distance iron transport

Genes assigned to this bin (4):
PGR044G1873, PGR142G2723, PGR142G2285, PGR083G2538
